AGORA2 Bacteroides faecis ERR2221133: genome-scale metabolic model of Bacteroides faecis ERR2221133 (version 2.01)
AGORA2 reconstructs the metabolism of human-associated microbes: drafts from KBase/ModelSEED refined with the DEMETER pipeline (Heinken et al. 2023, PMID 36658342).

The model has 1247 reactions, 1148 metabolites and 669 genes. Metabolites by compartment: cytosol 896, extracellular space 126, periplasm 126.

Subsystems (reactions, genes):
- Transport, periplasmatic: 253, 0
- Exchange/demand reaction: 133, 99
- Glycerophospholipid metabolism: 112, 14
- Fatty acid synthesis: 102, 14
- Nucleotide interconversion: 56, 30
- Lipopolysaccharide biosynthesis: 30, 10
- Cell wall biosynthesis: 29, 20
- Folate metabolism: 25, 20
- Glycolysis/gluconeogenesis: 24, 35
- Valine, leucine, and isoleucine metabolism: 23, 13
- Pentose phosphate pathway: 20, 25
- Peptide metabolism: 18, 5
- Ubiquinone and other terpenoid-quinone biosynthesis: 18, 7
- Fructose and mannose metabolism: 18, 24
- Arginine and proline metabolism: 17, 16
- Methionine and cysteine metabolism: 17, 17
- Citric acid cycle: 16, 15
- Glycine, serine, alanine, and threonine metabolism: 15, 17
- NAD metabolism: 15, 12
- Pyruvate metabolism: 14, 16
- Aminosugar metabolism: 14, 35
- Starch and sucrose metabolism: 14, 26
- Histidine metabolism: 14, 12
- Vitamin B6 metabolism: 13, 8
- Terpenoid backbone biosynthesis: 13, 8
- Pentose and glucuronate interconversions: 12, 13
- Purine synthesis: 12, 12
- Vitamin B2 metabolism: 12, 11
- Pyrimidine synthesis: 12, 19
- Reactions with no subsystem: 11, 2
- Phenylalanine metabolism: 11, 10
- CoA synthesis: 10, 8
- Alanine and aspartate metabolism: 10, 13
- Purine catabolism: 9, 9
- Tryptophan metabolism: 9, 8
- Pyrimidine catabolism: 9, 7
- Vitamin B12 metabolism: 8, 2
- Thiamine metabolism: 8, 8
- Glutamate metabolism: 7, 15
- Propanoate metabolism: 6, 12
- Plant polysaccharide degradation: 6, 6
- Lysine metabolism: 5, 5
- Galactose metabolism: 5, 36
- Nucleotide salvage pathway: 4, 3
- Biotin metabolism: 4, 7
- Transport, extracellular: 4, 0
- Cholesterol metabolism: 4, 3
- Inositol phosphate metabolism: 4, 2
- Unassigned: 4, 8
- Fatty acid oxidation: 3, 6
- Urea cycle: 3, 2
- Tyrosine metabolism: 3, 7
- ROS detoxification: 3, 8
- Aminobenzoate degradation: 2, 3
- Butanoate metabolism: 2, 4
- Glutathione metabolism: 2, 5
- Nucleotide sugar metabolism: 2, 3
- Glyoxylate and dicarboxylate metabolism: 2, 4
- Oxidative phosphorylation: 2, 0
- Others: 2, 2
- Sulfur metabolism: 2, 3
- Phosphonate and phosphinate metabolism: 1, 1
- Beta-alanine metabolism: 1, 1
- Benzoate degradation: 1, 1
- tRNA Charging: 1, 1
- Tetrahydrobiopterin metabolism: 1, 1
- Miscellaneous: 1, 1
- Drug metabolism: 1, 0
- Squalene and cholesterol synthesis: 1, 2
- Aminophosphonate metabolism: 1, 1
- Lipoate metabolism: 1, 1